Organism: Variovorax paradoxus. Proteins placed by automatic annotation (unreviewed entries).

Member: gamma-glutamyltransferase (EC 2.3.2.2); glutathione gamma-glutamate hydrolase (EC 3.4.19.13). Genes: ggt (VPARA_37970, A0A0H2LY37)
  an N-terminal (5-L-glutamyl)-[peptide] + an alpha-amino acid = 5-L-glutamyl amino acid + an N-terminal L-alpha-aminoacyl-[peptide] [RHEA:23904]
  glutathione + H2O = L-cysteinylglycine + L-glutamate [RHEA:28807]
  an S-substituted glutathione + H2O = an S-substituted L-cysteinylglycine + L-glutamate [RHEA:59468]
Member: glutathione gamma-glutamate hydrolase (EC 3.4.19.13); gamma-glutamyltransferase (EC 2.3.2.2). Genes: acyI (VPARA_60380, A0A0H2LRD1)
  glutathione + H2O = L-cysteinylglycine + L-glutamate [RHEA:28807]
  an S-substituted glutathione + H2O = an S-substituted L-cysteinylglycine + L-glutamate [RHEA:59468]
  an N-terminal (5-L-glutamyl)-[peptide] + an alpha-amino acid = 5-L-glutamyl amino acid + an N-terminal L-alpha-aminoacyl-[peptide] [RHEA:23904]

Pathway: glutathione metabolism (sulfur metabolism) in Variovorax paradoxus.
